A KEGG organism pathway
Organism: Nocardioides bizhenqiangii (Prokaryotes > Bacteria > Actinomycetota > Nocardioides)
Derived from the reference map by orthology, which does not show that the pathway is active here.
Only part of this genome's gene assignments is listed here.

## Reactions
- dTDP-glucose => dTDP-4-oxo-6-deoxy-D-glucose. dTDP-glucose <=> dTDP-4-oxo-6-deoxy-D-glucose + H2O (R06513, EC 4.2.1.46). Catalysed by dTDP-glucose 4,6-dehydratase: rfbB (SHK19_18325), rfbB (SHK19_18620).

Name of this pathway: Biosynthesis of vancomycin group antibiotics - Nocardioides bizhenqiangii
KEGG pathway nbi01055
Class: Metabolism > Metabolism of terpenoids and polyketides
